Clusters of the STRING functional association network
Organism: Capsicum annuum
Each line gives the genes, then the name.

ccmB, ccmC, T459_24505, T459_10912, T459_22102, CcmFN, T459_02859 -> Heme transport
T459_31687, T459_25091, T459_12018, rps8, rps2 -> Mixed, incl. Translation initiation factor 1A (eIF-1A), conserved site, and Ribosomal protein S7p/S5e
orf132b, T459_32733, Orf152a, T459_29687, T459_25447, T459_23610, T459_23676, T459_13821 -> Mostly uncharacterized, incl. Mitochondrion
T459_06042, T459_29852, T459_25431, T459_19724, T459_15680 -> aminoacyl-tRNA ligase activity, and DYW domain
T459_03406, T459_10553, T459_09484, T459_09489, T459_13058, T459_12647, T459_17753, T459_02138, T459_19902, T459_17515, T459_35537, T459_34124, T459_33661, T459_33289, T459_31817, T459_29053, T459_29465, T459_29894, T459_27753, T459_27752, T459_28236, T459_28312, T459_24677, T459_24676, T459_24687, T459_24682, T459_24686, T459_24678, T459_24681, T459_24680, T459_24688, T459_24679, T459_24684, T459_24683, T459_24685, T459_25046, T459_21754, T459_21755, T459_18853, T459_16594, T459_18213, T459_13976, T459_14462, T459_13022, T459_07797, T459_08592, T459_08693, T459_09479, T459_10010, T459_10263, T459_10554, T459_10882, T459_00532, T459_01868, T459_03294, T459_03407 -> TP53 regulates transcription of additional cell cycle genes whose exact role in the p53 pathway remain uncertain
T459_03406, T459_10553, T459_09484, T459_09489, T459_13058, T459_17753, T459_19902, T459_17515, T459_35537, T459_34124, T459_33661, T459_33289, T459_31817, T459_29894, T459_27753, T459_27752, T459_28236, T459_28312, T459_24677, T459_24676, T459_24682, T459_24686, T459_24678, T459_24680, T459_24688, T459_24684, T459_24683, T459_24685, T459_25046, T459_21754, T459_21755, T459_18853, T459_16594, T459_18213, T459_13976, T459_14462, T459_07797, T459_08592, T459_08693, T459_09479, T459_10010, T459_10263, T459_10554, T459_10882, T459_00532, T459_01868, T459_03294, T459_03407 -> TP53 regulates transcription of additional cell cycle genes whose exact role in the p53 pathway remain uncertain
T459_03406, T459_10553, T459_09484, T459_09489, T459_13058, T459_17753, T459_19902, T459_17515, T459_34124, T459_33661, T459_31817, T459_29894, T459_27753, T459_27752, T459_28236, T459_28312, T459_24677, T459_24676, T459_24682, T459_24686, T459_24678, T459_24680, T459_24688, T459_24684, T459_24683, T459_24685, T459_21754, T459_21755, T459_18853, T459_16594, T459_18213, T459_13976, T459_14462, T459_07797, T459_08592, T459_08693, T459_10010, T459_10263, T459_10554, T459_00532, T459_01868, T459_03294, T459_03407 -> CCR4-NOT complex
T459_03406, T459_10553, T459_09489, T459_13058, T459_17753, T459_19902, T459_17515, T459_33661, T459_31817, T459_29894, T459_27753, T459_27752, T459_28236, T459_28312, T459_24677, T459_24676, T459_24682, T459_24680, T459_24688, T459_24684, T459_24683, T459_24685, T459_21754, T459_21755, T459_18853, T459_16594, T459_18213, T459_13976, T459_14462, T459_07797, T459_08592, T459_08693, T459_10263, T459_10554, T459_00532, T459_01868, T459_03294, T459_03407 -> CCR4-NOT complex
T459_03406, T459_10553, T459_09489, T459_13058, T459_17753, T459_19902, T459_17515, T459_33661, T459_31817, T459_29894, T459_27753, T459_27752, T459_28236, T459_28312, T459_24677, T459_24680, T459_24683, T459_24685, T459_21754, T459_21755, T459_18853, T459_16594, T459_18213, T459_13976, T459_14462, T459_07797, T459_08592, T459_10263, T459_10554, T459_00532, T459_01868, T459_03294, T459_03407 -> CCR4-NOT complex
T459_03406, T459_10553, T459_09489, T459_13058, T459_17753, T459_19902, T459_17515, T459_33661, T459_29894, T459_28236, T459_28312, T459_24680, T459_24685, T459_21754, T459_21755, T459_18853, T459_16594, T459_18213, T459_13976, T459_14462, T459_07797, T459_08592, T459_10263, T459_10554, T459_00532, T459_01868, T459_03294, T459_03407 -> TP53 regulates transcription of additional cell cycle genes whose exact role in the p53 pathway remain uncertain
T459_03406, T459_10553, T459_17753, T459_19902, T459_17515, T459_33661, T459_29894, T459_28236, T459_28312, T459_24680, T459_21754, T459_18853, T459_16594, T459_18213, T459_13976, T459_14462, T459_07797, T459_08592, T459_10263, T459_01868, T459_03294, T459_03407 -> TP53 regulates transcription of additional cell cycle genes whose exact role in the p53 pathway remain uncertain
T459_10553, T459_17753, T459_33661, T459_29894, T459_28236, T459_28312, T459_21754, T459_18853, T459_16594, T459_18213, T459_13976, T459_14462, T459_08592, T459_10263, T459_01868, T459_03294, T459_03407 -> TP53 regulates transcription of additional cell cycle genes whose exact role in the p53 pathway remain uncertain
T459_33661, T459_29894, T459_28236, T459_28312, T459_21754, T459_18853, T459_16594, T459_18213, T459_13976, T459_14462, T459_08592, T459_03294 -> Mixed, incl. CCR4-NOT transcription complex subunit 4, and Not2/Not3/Not5
T459_29894, T459_21754, T459_18853, T459_18213, T459_08592 -> Not2/Not3/Not5, and CCR4-NOT subunit 1, TTP binding domain superfamily
T459_12647, T459_02138, T459_29053, T459_29465, T459_13022 -> Pumilio, RNA binding domain
T459_08684, T459_26636, LSM1, T459_24930, T459_26432, T459_30226, T459_26756, T459_00242, T459_17631, T459_17615, T459_01880, LSM1-2, T459_29881, T459_06448, T459_08379, T459_08572, T459_15612, T459_14999, T459_29163, T459_15761, T459_18051, T459_17779, T459_20591, T459_20927, T459_32988, T459_32625, T459_31949, T459_31335, T459_26992, T459_26976, T459_28895, T459_24928, T459_24929, T459_25127, T459_22441, T459_23663, T459_24253, T459_21774, T459_19834, T459_16868, LSM1-3, T459_17568, T459_18376, T459_13781, T459_12239, T459_08683, T459_10500, T459_10695, T459_10834, T459_10836, T459_06120, T459_00778, T459_01080, T459_02371 -> Mixed, incl. Methylguanosine-cap decapping, and NUDIX hydrolase domain
T459_26636, LSM1, T459_24930, T459_26432, T459_30226, T459_26756, T459_00242, T459_17631, T459_17615, T459_01880, LSM1-2, T459_29881, T459_08379, T459_08572, T459_15612, T459_29163, T459_15761, T459_18051, T459_17779, T459_20591, T459_20927, T459_32988, T459_32625, T459_31335, T459_26992, T459_26976, T459_28895, T459_24928, T459_24929, T459_25127, T459_22441, T459_23663, T459_24253, T459_21774, T459_19834, T459_16868, LSM1-3, T459_17568, T459_18376, T459_13781, T459_12239, T459_10500, T459_10695, T459_10834, T459_10836, T459_06120, T459_00778, T459_01080, T459_02371 -> Mixed, incl. Methylguanosine-cap decapping, and NUDIX hydrolase domain
T459_26636, LSM1, T459_24930, T459_26432, T459_30226, T459_26756, T459_00242, T459_17631, T459_17615, T459_01880, LSM1-2, T459_29881, T459_08379, T459_08572, T459_15612, T459_29163, T459_15761, T459_18051, T459_32988, T459_32625, T459_31335, T459_26992, T459_26976, T459_28895, T459_24928, T459_24929, T459_25127, T459_22441, T459_24253, T459_21774, T459_19834, T459_16868, LSM1-3, T459_17568, T459_13781, T459_12239, T459_10500, T459_10695, T459_10834, T459_10836, T459_06120, T459_00778, T459_01080, T459_02371 -> Mixed, incl. Methylguanosine-cap decapping, and NUDIX hydrolase domain
LSM1, T459_24930, T459_26432, T459_30226, T459_00242, T459_17631, T459_17615, T459_01880, LSM1-2, T459_29881, T459_08379, T459_08572, T459_15612, T459_29163, T459_15761, T459_18051, T459_32625, T459_31335, T459_26992, T459_26976, T459_24928, T459_24929, T459_25127, T459_22441, T459_24253, T459_21774, T459_19834, T459_16868, LSM1-3, T459_17568, T459_13781, T459_12239, T459_10695, T459_10834, T459_10836, T459_06120, T459_00778, T459_01080 -> Methylguanosine-cap decapping, and NUDIX hydrolase domain
LSM1, T459_24930, T459_26432, T459_30226, T459_17631, T459_17615, T459_01880, LSM1-2, T459_29881, T459_08572, T459_15612, T459_29163, T459_18051, T459_32625, T459_31335, T459_26992, T459_26976, T459_24928, T459_24929, T459_25127, T459_22441, T459_21774, T459_19834, LSM1-3, T459_17568, T459_13781, T459_12239, T459_10695, T459_10834, T459_10836, T459_06120, T459_00778, T459_01080 -> Mixed, incl. Methylguanosine-cap decapping, and Diphosphoinositol polyphosphate phosphohydrolase-like, NUDIX domain
LSM1, T459_26432, T459_30226, T459_17631, T459_17615, T459_01880, LSM1-2, T459_29881, T459_08572, T459_15612, T459_29163, T459_18051, T459_32625, T459_26976, T459_25127, T459_22441, T459_21774, T459_19834, LSM1-3, T459_13781, T459_10695, T459_10834, T459_10836, T459_06120, T459_00778, T459_01080 -> Methylguanosine-cap decapping, and Diphosphoinositol polyphosphate phosphohydrolase-like, NUDIX domain
LSM1, T459_17631, T459_17615, T459_01880, LSM1-2, T459_29881, T459_15612, T459_29163, T459_18051, T459_32625, T459_26976, T459_25127, T459_22441, T459_21774, LSM1-3, T459_13781, T459_10834, T459_10836, T459_06120, T459_00778, T459_01080 -> Deadenylation-independent decapping of nuclear-transcribed mRNA, and mRNA decay by 5 to 3 exoribonuclease
LSM1, T459_17631, T459_17615, T459_01880, LSM1-2, T459_29881, T459_15612, T459_18051, T459_25127, T459_22441, T459_21774, LSM1-3, T459_10836, T459_06120, T459_00778, T459_01080 -> mRNA decay by 5 to 3 exoribonuclease, and Scd6-like Sm domain
LSM1, T459_01880, LSM1-2, T459_29881, T459_15612, T459_18051, T459_25127, T459_21774, LSM1-3, T459_06120 -> mRNA decay by 5 to 3 exoribonuclease
T459_01880, T459_29881, T459_15612, T459_25127, T459_06120 -> mRNA decay by 5 to 3 exoribonuclease
T459_26636, T459_26756, T459_28895, T459_10500, T459_02371 -> RNA-binding protein ZFP36-like
T459_08684, T459_06448, T459_14999, T459_31949, T459_08683 -> Cell fate determination, and RNA-binding protein ZFP36-like
T459_23365, T459_04488, T459_08439, T459_07762, T459_08068, T459_17997, T459_34813, T459_33442, T459_32158, T459_29620, T459_27109, T459_27136, T459_25602, T459_23583, T459_21991, T459_15998, T459_15999, T459_16872, T459_17600, T459_18275, T459_18349, T459_13927, T459_14339, T459_04724, T459_06725, T459_02134 -> Mixed, incl. Ras GTPase-activating protein-binding protein, and Pumilio RNA-binding repeat
T459_23365, T459_08439, T459_33442, T459_32158, T459_27109, T459_27136, T459_23583, T459_21991, T459_15998, T459_15999, T459_16872, T459_17600, T459_18275, T459_18349, T459_13927, T459_14339, T459_04724, T459_06725, T459_02134 -> Ras GTPase-activating protein-binding protein, and Pumilio RNA-binding repeat
T459_23365, T459_33442, T459_21991, T459_16872, T459_18275, T459_04724 -> Mixed, incl. CLU domain, and NHL repeat
T459_08439, T459_27109, T459_15999, T459_18349, T459_13927 -> Ras GTPase-activating protein-binding protein
T459_07762, T459_08068, T459_34813, T459_29620, T459_25602 -> Regulation of viral process, and poly(A) binding
T459_24826, T459_31224, T459_12494, T459_08617, T459_03679 -> Mixed, incl. Regulation of vesicle fusion, and Paraneoplastic encephalomyelitis antigen
T459_26701, T459_04052, T459_00684, T459_01068, T459_34449, T459_33709, T459_29791, T459_26698, T459_24931, T459_20913, T459_06142 -> Phosphate bond hydrolysis by NUDT proteins, and GDP-mannose hydrolase activity
T459_00684, T459_01068, T459_34449, T459_33709, T459_29791, T459_24931 -> Mixed, incl. GDP-mannose hydrolase activity, and RNA pyrophosphohydrolase RppH
T459_25502, T459_28082, T459_04448, T459_06818, T459_04945, T459_15979, T459_30532, T459_26375, T459_23293, T459_18898, T459_15656, T459_14748, T459_07253, T459_00108, T459_00107, T459_00630, T459_03871 -> Mixed, incl. HIT-like domain, and Transcriptional Coactivator p15 (PC4)
T459_25502, T459_28082, T459_04945, T459_15979, T459_26375, T459_23293, T459_18898, T459_15656, T459_00630, T459_03871 -> HIT-like domain, and Glycine rich nucleic binding domain
T459_15979, T459_26375, T459_18898, T459_00630, T459_03871 -> HIT-like domain
T459_04448, T459_06818, T459_30532, T459_07253, T459_00108, T459_00107 -> Transcriptional Coactivator p15 (PC4), and Translation machinery associated TMA7
T459_28548, T459_28780, T459_35158, T459_20115, GCP2, T459_08259, T459_00491, T459_00764, T459_15434, GCP1, T459_01618, T459_18517, T459_16722, T459_02173, T459_33023, T459_25558, T459_25600, T459_26484, T459_23911, T459_20118, T459_20116, T459_20677, T459_18529, T459_14832, T459_15327, T459_09630, T459_06961, T459_07159, T459_02722, T459_04039 -> Mixed, incl. tRNA threonylcarbamoyladenosine metabolic process, and Phosphoglycolate phosphatase-like, domain 2
